Thiamine metabolism - Enterocloster clostridioformis
KEGG pathway eclf00730
Organism: Enterocloster clostridioformis (Prokaryotes > Bacteria > Clostridia > Enterocloster)
Genes are placed on KEGG's reference pathway by orthology. The organism may not use every step.
Only part of this genome's gene assignments is listed here.
Class: Metabolism > Metabolism of cofactors and vitamins

[Thiamine salvage pathway, HMP/HET => TMP (module M00899, complete in this genome)]
(1) 5-(2-Hydroxyethyl)-4-methylthiazole => 4-Methyl-5-(2-phosphooxyethyl)thiazole. ATP + 5-(2-Hydroxyethyl)-4-methylthiazole <=> ADP + 4-Methyl-5-(2-phosphooxyethyl)thiazole (R04448, EC 2.7.1.50). Catalysed by hydroxyethylthiazole kinase: thiM (QMP25_27005).
(2) New starting compound: 4-Amino-5-hydroxymethyl-2-methylpyrimidine => 4-Amino-2-methyl-5-(phosphooxymethyl)pyrimidine. ATP + 4-Amino-5-hydroxymethyl-2-methylpyrimidine <=> ADP + 4-Amino-2-methyl-5-(phosphooxymethyl)pyrimidine (R03471, EC 2.7.1.49). Catalysed by hydroxymethylpyrimidine/phosphomethylpyrimidine kinase: thiD (QMP25_22035).
(3) 4-Amino-2-methyl-5-(phosphooxymethyl)pyrimidine => 4-Amino-5-hydroxymethyl-2-methylpyrimidine diphosphate. ATP + 4-Amino-2-methyl-5-(phosphooxymethyl)pyrimidine <=> ADP + 4-Amino-5-hydroxymethyl-2-methylpyrimidine diphosphate (R04509, EC 2.7.4.7). Catalysed by hydroxymethylpyrimidine/phosphomethylpyrimidine kinase: thiD.
(4) 4-Amino-5-hydroxymethyl-2-methylpyrimidine diphosphate + 4-Methyl-5-(2-phosphooxyethyl)thiazole => Thiamin monophosphate. 4-Amino-5-hydroxymethyl-2-methylpyrimidine diphosphate + 4-Methyl-5-(2-phosphooxyethyl)thiazole <=> Diphosphate + Thiamin monophosphate (R03223, EC 2.5.1.3). Catalysed by thiamine-phosphate pyrophosphorylase: thiE (QMP25_27000).

[Thiamine biosynthesis, prokaryotes, AIR (+ DXP/tyrosine) => TMP/TPP (module M00127, partly present)]
(1) Sulfur-carrier protein => Adenylyl-[sulfur-carrier protein]. Reaction R07459.
(2) Adenylyl-[sulfur-carrier protein] => Thiocarboxy-[sulfur-carrier protein]. [Enzyme]-S-sulfanylcysteine + Adenylyl-[sulfur-carrier protein] + Reduced acceptor <=> AMP + Thiocarboxy-[sulfur-carrier protein] + [Enzyme]-cysteine + Acceptor (R07461, EC 2.8.1.4). Catalysed by tRNA uracil 4-sulfurtransferase: thiI (QMP25_22455).
(3) New starting compound: L-Tyrosine => Iminoglycine. L-Tyrosine + S-Adenosyl-L-methionine + Reduced acceptor <=> Iminoglycine + 4-Cresol + 5'-Deoxyadenosine + L-Methionine + Acceptor (R10246, EC 4.1.99.19). Catalysed by 2-iminoacetate synthase: hydG (QMP25_02960).
(4) 1-Deoxy-D-xylulose 5-phosphate + Iminoglycine + Thiocarboxy-[sulfur-carrier protein] => 2-[(2R,5Z)-2-Carboxy-4-methylthiazol-5(2H)-ylidene]ethyl phosphate. Reaction R10247.
(5) 2-[(2R,5Z)-2-Carboxy-4-methylthiazol-5(2H)-ylidene]ethyl phosphate => 2-(2-Carboxy-4-methylthiazol-5-yl)ethyl phosphate. Reaction R09977.
(6) New starting compound: Aminoimidazole ribotide => 4-Amino-2-methyl-5-(phosphooxymethyl)pyrimidine. Aminoimidazole ribotide + S-Adenosyl-L-methionine <=> 4-Amino-2-methyl-5-(phosphooxymethyl)pyrimidine + 5'-Deoxyadenosine + L-Methionine + Formate + CO (R03472, EC 4.1.99.17). Catalysed by phosphomethylpyrimidine synthase: thiC (QMP25_14345).
(7) 4-Amino-2-methyl-5-(phosphooxymethyl)pyrimidine => 4-Amino-5-hydroxymethyl-2-methylpyrimidine diphosphate. Reaction R04509 (thiD), as in step 3 of module M00899.
(8) 4-Amino-5-hydroxymethyl-2-methylpyrimidine diphosphate + 2-(2-Carboxy-4-methylthiazol-5-yl)ethyl phosphate => Thiamin monophosphate. 4-Amino-5-hydroxymethyl-2-methylpyrimidine diphosphate + 2-(2-Carboxy-4-methylthiazol-5-yl)ethyl phosphate <=> Thiamin monophosphate + Diphosphate + CO2 (R10712, EC 2.5.1.3). Catalysed by thiamine-phosphate pyrophosphorylase: thiE.
(9) Thiamin monophosphate => Thiamin diphosphate. Reaction R00617.

[Further reactions]
Thiamin monophosphate => Thiamine. Thiamin monophosphate + H2O <=> Thiamine + Orthophosphate (R02135, EC 3.1.3.100). Catalysed by ribosome biogenesis GTPase / thiamine phosphate phosphatase: rsgA (QMP25_06400).
Thiamin diphosphate => Thiamin monophosphate. Thiamin diphosphate + H2O <=> Thiamin monophosphate + Orthophosphate (R00615, EC 3.6.1.-). Catalysed by ribosome biogenesis GTPase / thiamine phosphate phosphatase: rsgA.
D-Glyceraldehyde 3-phosphate + Pyruvate => 1-Deoxy-D-xylulose 5-phosphate. Pyruvate + D-Glyceraldehyde 3-phosphate <=> 1-Deoxy-D-xylulose 5-phosphate + CO2 (R05636, EC 2.2.1.7). Catalysed by 1-deoxy-D-xylulose-5-phosphate synthase: dxs (QMP25_00825).

[Modules complete in this genome]
Thiamine salvage pathway, HMP/HET => TMP (M00899)
